Organism: Pongo abelii. Proteins placed by automatic annotation (unreviewed entries).

Member: molybdopterin molybdotransferase (EC 2.10.1.1); molybdopterin adenylyltransferase (EC 2.7.7.75). Genes: GPHN (H2NLJ7), DKFZp459M0825 (Q5R9C0)
  adenylyl-molybdopterin + molybdate = Mo-molybdopterin + AMP + H(+) [RHEA:35047]
  molybdopterin + ATP + H(+) = adenylyl-molybdopterin + diphosphate [RHEA:31331]
Member: molybdopterin-synthase adenylyltransferase (EC 2.7.7.80); molybdopterin synthase sulfurtransferase (EC 2.8.1.11). Genes: MOCS3 (H2P2A9)
  [molybdopterin-synthase sulfur-carrier protein]-C-terminal Gly-Gly + ATP + H(+) = [molybdopterin-synthase sulfur-carrier protein]-C-terminal Gly-Gly-AMP + diphosphate [RHEA:43616]
  [molybdopterin-synthase sulfur-carrier protein]-C-terminal Gly-Gly-AMP + S-sulfanyl-L-cysteinyl-[cysteine desulfurase] + AH2 = [molybdopterin-synthase sulfur-carrier protein]-C-terminal-Gly-aminoethanethioate + L-cysteinyl-[cysteine desulfurase] + A + AMP + 2 H(+) [RHEA:48612]
Member: cyclic pyranopterin monophosphate synthase (EC 4.6.1.17); GTP 3',8-cyclase (EC 4.1.99.22). Genes: MOCS1 (H2PIY8), DKFZp469D1019 (Q5R7B9)
  (8S)-3',8-cyclo-7,8-dihydroguanosine 5'-triphosphate = cyclic pyranopterin phosphate + diphosphate [RHEA:49580]
  GTP + AH2 + S-adenosyl-L-methionine = (8S)-3',8-cyclo-7,8-dihydroguanosine 5'-triphosphate + 5'-deoxyadenosine + L-methionine + A + H(+) [RHEA:49576]
Other members. Genes: MOCS2 (H2PFI9), GPHN (A0A2J8WLZ7)

Pathway: molybdopterin biosynthesis (cofactor biosynthesis) in Pongo abelii.
